Fatty acid biosynthesis in [Haemophilus] ducreyi 35000HP

Class: Lipid metabolism. Proteins placed by automatic annotation (unreviewed entries).

Member: enoyl-[acyl-carrier-protein] reductase (NADH) (EC 1.3.1.9). Genes: fabI (HD_1266, Q7VLX7)
  a 2,3-saturated acyl-[ACP] + NAD(+) = a (2E)-enoyl-[ACP] + NADH + H(+) [RHEA:10240]
Member: beta-ketoacyl-[acyl-carrier-protein] synthase I (EC 2.3.1.41). Genes: fabB (HD_0612, Q7U341)
  a fatty acyl-[ACP] + malonyl-[ACP] + H(+) = a 3-oxoacyl-[ACP] + holo-[ACP] + CO2 [RHEA:22836]
  (3Z)-decenoyl-[ACP] + malonyl-[ACP] + H(+) = 3-oxo-(5Z)-dodecenoyl-[ACP] + holo-[ACP] + CO2 [RHEA:54940]
Other members. Genes: accB (HD_0634, Q7VNC1)
